DTTP biosynthesis in Paraburkholderia bannensis

Class: Pyrimidine metabolism. Proteins placed by automatic annotation (unreviewed entries).

Member: thymidylate synthase (EC 2.1.1.45). Genes: thyA (F4827_000160, A0A7W9TTF3)
  dUMP + (6R)-5,10-methylene-5,6,7,8-tetrahydrofolate = 7,8-dihydrofolate + dTMP [RHEA:12104]
